A KEGG organism pathway
Organism: Qipengyuania spongiae (Prokaryotes > Bacteria > Alphaproteobacteria > Qipengyuania)
Derived from the reference map by orthology, which does not show that the pathway is active here.

## Reactions
  L-Selenocysteine => L-Alanine + Hydrogen selenide. L-Selenocysteine + Reduced acceptor <=> Hydrogen selenide + L-Alanine + Acceptor (R03599, EC 4.4.1.16). Catalysed by cysteine desulfurase / selenocysteine lyase: L1F33_02765.
  Selenate => Adenylyl selenate. ATP + Selenate <=> Diphosphate + Adenylyl selenate (R04929, EC 2.7.7.4). Catalysed by bifunctional enzyme CysN/CysC: cysC (L1F33_00555), L1F33_04895; sulfate adenylyltransferase subunit 2: cysD (L1F33_04890).
  L-Selenocystathionine => Selenohomocysteine. L-Selenocystathionine + H2O <=> Selenohomocysteine + Ammonia + Pyruvate (R04941, EC 4.4.1.13). Catalysed by cysteine-S-conjugate beta-lyase: metC (L1F33_06040).
  Selenohomocysteine => L-Selenomethionine. Selenohomocysteine + 5-Methyltetrahydropteroyltri-L-glutamate <=> L-Selenomethionine + Tetrahydropteroyltri-L-glutamate (R09365, EC 2.1.1.13). Catalysed by 5-methyltetrahydrofolate--homocysteine methyltransferase: metH (L1F33_13965), L1F33_13970.
  L-Selenomethionine => Methaneselenol. L-Selenomethionine + H2O <=> Methaneselenol + Ammonia + 2-Oxobutanoate (R04770, EC 4.4.1.11). Catalysed by methionine-gamma-lyase: L1F33_06700.
  L-Selenomethionine => Selenomethionyl-tRNA(Met). ATP + L-Selenomethionine + tRNA(Met) <=> AMP + Diphosphate + Selenomethionyl-tRNA(Met) (R04773, EC 6.1.1.10). Catalysed by methionyl-tRNA synthetase: metG (L1F33_11615).
  Selenite => Hydrogen selenide. Hydrogen selenide + 3 NADP+ + 3 H2O <=> Selenite + 3 NADPH + 5 H+ (R03596, EC 1.8.1.9). Catalysed by thioredoxin reductase (NADPH): L1F33_01450, trxB (L1F33_07585), L1F33_10500.
  Methylselenic acid => Methaneselenol. 2 NADPH + 2 H+ + Methylselenic acid <=> 2 NADP+ + 2 H2O + Methaneselenol (R09372, EC 1.8.1.9). Catalysed by thioredoxin reductase (NADPH): L1F33_01450, trxB, L1F33_10500.

The pathway described above: Selenocompound metabolism - Qipengyuania spongiae
KEGG pathway qsp00450
Class: Metabolism > Metabolism of other amino acids
